Lipids in Kineosphaera limosa NBRC 100340
Subsystem of EMBL GEMs Kineosphaera limosa NBRC 100340, a genome-scale metabolic model of Kineosphaera limosa NBRC 100340. It holds 5 reactions and 4 genes.
The model file names no subsystems; reactions are grouped by the subsystem or pathway that their identifiers have in BiGG, VMH, KEGG or MetaCyc, so a group may be only a fragment of its pathway.

1. Acetyl CoA C acyltransferase  decanoyl CoA, EC 2.3.1.16
   Acetyl-CoA + Decanoyl CoA ⇌ 3-Oxododecanoyl-CoA + CoA  (cytosol)
   Genes: WP_006593140.1

2. Acetyl CoA C acyltransferase  dodecanoyl CoA
   Acetyl-CoA + Dodecanoyl CoA n C120CoA ⇌ 3-Oxotetradecanoyl-CoA + CoA  (cytosol)
   Genes: WP_006593140.1

3. Acyl CoA dehydrogenase  2 methylbutnoyl CoA, EC 1.3.99.2
   O2 + 2 2-Methylbutanoyl-CoA → 2 H2O + 2 Trans-2-Methylbut-2-enoyl-CoA  (cytosol)
   Genes: WP_006593293.1

4. Acyl CoA dehydrogenase  decanoyl CoA, EC 1.1.1, 1.3.99.3
   NAD+ + Decanoyl CoA ⇌ Trans-Dec-2-enoyl-CoA + H+ + NADH  (cytosol)
   Genes: WP_006593130.1 or WP_040564002.1

5. Acyl CoA dehydrogenase  dodecanoyl CoA
   NAD+ + Dodecanoyl CoA n C120CoA ⇌ H+ + NADH + Trans Dodec 2 enoyl CoA  (cytosol)
   Genes: WP_006593130.1 or WP_040564002.1